L-kynurenine degradation in Cercopithifilaria johnstoni

Class: Amino-acid degradation. Proteins placed by automatic annotation (unreviewed entries).

Sub-pathway: L-alanine and anthranilate from L-kynurenine
Step 1 of 1: kynureninase (EC 3.7.1.3). Genes: CJOHNSTONI_LOCUS3450 (A0A8J2M1N8)
  L-kynurenine + H2O = anthranilate + L-alanine + H(+) [RHEA:16813]
  3-hydroxy-L-kynurenine + H2O = 3-hydroxyanthranilate + L-alanine + H(+) [RHEA:25143]
